A KEGG organism pathway
Organism: Lactococcus cremoris subsp. cremoris KW2 (Prokaryotes > Bacteria > Bacilli > Lactococcus)
Derived from the reference map by orthology, which does not show that the pathway is active here.

Interactions and regulation (reference wiring, genes placed by orthology)
* Key: -> activation, -| inhibition, => induced expression, =| repressed expression, --- binding, -+- dissociation, ..> indirect effect, -/- lost interaction, ... state change.
* Oxygen -> kw2_1641 [ciaH]
* kw2_1641 [ciaH] -> kw2_1642 [ciaR] (phosphorylation)
* luxS is linked to R-THMF (relation type not given)

Genes
* kw2_1250: glutamate decarboxylase [K01580; EC 4.1.1.15]
* kw2_0096: 3-deoxy-7-phosphoheptulonate synthase [K01626; EC 2.5.1.54]
* kw2_1206: 3-deoxy-7-phosphoheptulonate synthase [K01626; EC 2.5.1.54]
* trpE (kw2_1412): anthranilate synthase component I TrpE [K01657; EC 4.1.3.27]
* kw2_1411: anthranilate synthase component II [K01658; EC 4.1.3.27]
* kw2_1761: AMP-binding enzyme [K01897; EC 6.2.1.3]
* kw2_1897: peptide/nickel transport system ATP-binding protein [K02031]
* kw2_1896: peptide/nickel transport system ATP-binding protein [K02032]
* nikB (kw2_1895): peptide/nickel transport system permease protein [K02033]
* kw2_1894: peptide/nickel transport system permease protein [K02034]
* kw2_1893: peptide/nickel transport system substrate-binding protein [K02035]
* kw2_0095: preprotein translocase SecA subunit [K03070; EC 7.4.2.8]
* secA2 (kw2_0791): accessory Sec system translocase SecA2 [K03070; EC 7.4.2.8]
* kw2_2167: preprotein translocase subunit SecE [K03073]
* kw2_0936: preprotein translocase subunit SecG [K03075]
* secY2 (kw2_0795): preprotein translocase subunit SecY [K03076]
* kw2_2140: preprotein translocase subunit SecY [K03076]
* ffh (kw2_1576): signal recognition particle protein Ffh [K03106; EC 3.6.5.4]
* ftsY (kw2_0762): fused signal recognition particle receptor [K03110]
* kw2_2193: preprotein translocase subunit YajC [K03210]
* kw2_0117: membrane protein insertase YidC/Oxa1 family [K03217]
* luxS (kw2_0259): S-ribosylhomocysteinase LuxS [K07173; EC 4.4.1.21]
* kw2_1733: bacterial/archaeal transporter family-2 protein [K09936]
* kw2_0351: oligopeptide transport system ATP-binding protein [K10823]
* ribD (kw2_0987): riboflavin biosynthesis protein RibD [K11752; EC 3.5.4.26, 1.1.1.193]
* comX (kw2_2209): competence protein ComX [K12296]
* kw2_1641: two component system histidine kinase [K14982; EC 2.7.13.3]
* kw2_1642: two-component system, OmpR family, response regulator CiaR [K14983]
* kw2_0348: oligopeptide transport system permease protein [K15581]
* kw2_0349: oligopeptide transport system permease protein [K15582]
* kw2_0350: oligopeptide transport system ATP-binding protein [K15583]
* gadC (kw2_1251): glutamate:GABA antiporter [K20265]
* kw2_1668: glutamate:GABA antiporter [K20265]
* kw2_1311: large repetitive protein [K20276]
* kw2_0820: ATP-binding cassette, subfamily C, bacteriocin exporter [K20344]
* kw2_0819: membrane fusion protein, peptide pheromone/bacteriocin exporter [K20345]
* kw2_0044: HTH-type transcriptional regulator, SHP2-responsive activator [K20373]

This pathway is Quorum sensing - Lactococcus cremoris subsp. cremoris KW2.
KEGG pathway llw02024
Class: Cellular Processes > Cellular community - prokaryotes
